MapMan bin: Carbohydrate metabolism > galactose metabolism > D-galactokinase
Species: Solanum lycopersicum
Database: MapMan bin assignment (PLAZA 5.0)
Identifier: 3.7.1
Parent bin: Carbohydrate metabolism > galactose metabolism

Genes assigned to this bin (1):
- LOC101267552 (galactokinase)
